Organism: Spirodela polyrhiza
Source: MapMan bin assignment (PLAZA 5.0)

Genes assigned to this bin (1):
- Spipo8G0005900

MapMan bin: Protein biosynthesis > ribosome biogenesis > small ribosomal subunit (SSU) > SSU processome > pre-40S ribosomal subunit nuclear assembly > UtpB module > assembly factor (UTP6)
Identifier: 17.1.3.2.1.3.6
Parent bin: Protein biosynthesis > ribosome biogenesis > small ribosomal subunit (SSU) > SSU processome > pre-40S ribosomal subunit nuclear assembly > UtpB module
